# One carbon pool by folate - Triticum urartu (red wild einkorn wheat)
KEGG pathway tua00670
Organism: Triticum urartu (red wild einkorn wheat) (Eukaryotes > Plants > Monocots > Grass family)
Derived from the reference map by orthology, which does not show that the pathway is active here.
Class: Metabolism > Metabolism of cofactors and vitamins

[Betaine biosynthesis, choline => betaine (module M00555, complete in this genome)]
1) Choline => Betaine aldehyde. Choline + Oxygen + 2 Reduced ferredoxin + 2 H+ <=> Betaine aldehyde + 2 H2O + 2 Oxidized ferredoxin (R07409, EC 1.14.15.7). Catalysed by choline monooxygenase: 125520965.
2) Betaine aldehyde => Betaine. Betaine aldehyde + NAD+ + H2O <=> Betaine + NADH + 2 H+ (R02565, EC 1.2.1.8). Catalysed by betaine-aldehyde dehydrogenase: 125515231, 125538616; aldehyde dehydrogenase family 7 member A1: ALDH7B4 (125509339). Alternatively: Betaine aldehyde + NADP+ + H2O <=> Betaine + NADPH + 2 H+ (R02566, EC 1.2.1.8). Catalysed by betaine-aldehyde dehydrogenase: 125515231, 125538616; aldehyde dehydrogenase family 7 member A1: ALDH7B4.

[C1-unit interconversion, prokaryotes (module M00140, partly present)]
1) Tetrahydrofolate <=> 5,10-Methylenetetrahydrofolate. 5,10-Methylenetetrahydrofolate + Glycine + H2O <=> Tetrahydrofolate + L-Serine (R00945, EC 2.1.2.1). Catalysed by glycine hydroxymethyltransferase: 125513798, SHM4 (125540044), 125550567.
2) 5,10-Methylenetetrahydrofolate <=> 5,10-Methenyltetrahydrofolate. 5,10-Methylenetetrahydrofolate + NADP+ <=> 5,10-Methenyltetrahydrofolate + NADPH (R01220, EC 1.5.1.5). Catalysed by methylenetetrahydrofolate dehydrogenase (NADP+) / methenyltetrahydrofolate cyclohydrolase: 125509096, EMB3127 (125514341), 125549690.
3) 5,10-Methenyltetrahydrofolate <=> 10-Formyltetrahydrofolate. 5,10-Methenyltetrahydrofolate + H2O <=> 10-Formyltetrahydrofolate + H+ (R01655, EC 3.5.4.9). Catalysed by methylenetetrahydrofolate dehydrogenase (NADP+) / methenyltetrahydrofolate cyclohydrolase: 125509096, EMB3127, 125549690.
4) 10-Formyltetrahydrofolate <=> Tetrahydrofolate. Reaction R00943. No gene is listed for this step.

[Methionine degradation (module M00035, partly present)]
1) L-Methionine => S-Adenosyl-L-methionine. Orthophosphate + Diphosphate + S-Adenosyl-L-methionine <=> ATP + L-Methionine + H2O (R00177, EC 2.5.1.6). Catalysed by S-adenosylmethionine synthetase: 125514020, 125514022, 125517549, SAM-2 (125543937), 125554651.
2) S-Adenosyl-L-methionine => S-Adenosyl-L-homocysteine. S-Adenosyl-L-methionine + DNA cytosine <=> S-Adenosyl-L-homocysteine + 5-Methylcytosine in DNA (R04858, EC 2.1.1.37). Catalysed by DNA (cytosine-5)-methyltransferase 1: 125507443, 125507450, 125519521, 125523558, 125530379, 125530902, 125536166, 125552096, 125554043; DNA (cytosine-5)-methyltransferase 3: 125509577, 125549588.
3) S-Adenosyl-L-homocysteine => L-Homocysteine. S-Adenosyl-L-homocysteine + H2O <=> Adenosine + L-Homocysteine (R00192, EC 3.13.2.1). Catalysed by adenosylhomocysteinase: 125539895, 125540043.
4) L-Serine + L-Homocysteine => L-Cystathionine. Reaction R01290. No gene is listed for this step.

[Further reactions]
Tetrahydrofolate <=> 5,10-Methylenetetrahydrofolate. [Protein]-S8-aminomethyldihydrolipoyllysine + Tetrahydrofolate <=> Dihydrolipoylprotein + 5,10-Methylenetetrahydrofolate + Ammonia (R04125, EC 2.1.2.10). Catalysed by glycine cleavage system T protein (aminomethyltransferase): LOC125539759 (125539759).
5,10-Methylenetetrahydrofolate <=> Dihydrofolate. dUMP + 5,10-Methylenetetrahydrofolate <=> Dihydrofolate + dTMP (R02101, EC 2.1.1.45). Catalysed by dihydrofolate reductase / thymidylate synthase: 125540101.
Dihydrofolate <=> Tetrahydrofolate. Tetrahydrofolate + NAD+ <=> Dihydrofolate + NADH + H+ (R00936, EC 1.5.1.3). Catalysed by dihydrofolate reductase / thymidylate synthase: 125540101.
Dihydrofolate <=> Tetrahydrofolate. Tetrahydrofolate + NADP+ <=> Dihydrofolate + NADPH + H+ (R00939, EC 1.5.1.3). Catalysed by dihydrofolate reductase / thymidylate synthase: 125540101.
5,10-Methylenetetrahydrofolate => 5-Methyltetrahydrofolate. 5-Methyltetrahydrofolate + NAD+ <=> 5,10-Methylenetetrahydrofolate + NADH + H+ (R07168, EC 1.5.1.54). Catalysed by methylenetetrahydrofolate reductase (NADH): 125511119, 125528244.
5,10-Methenyltetrahydrofolate => Folinic acid. Folinic acid <=> 5,10-Methenyltetrahydrofolate + H2O (R02300, EC 2.1.2.10). Catalysed by glycine cleavage system T protein (aminomethyltransferase): LOC125539759.
Folinic acid => 5,10-Methenyltetrahydrofolate. ATP + Folinic acid + H+ <=> ADP + Orthophosphate + 5,10-Methenyltetrahydrofolate (R02301, EC 6.3.3.2). Catalysed by 5-formyltetrahydrofolate cyclo-ligase: COG0212 (125508508), 5-FCL (125536526).
5,10-Methenyltetrahydrofolate => Tetrahydrofolate. 5'-Phosphoribosylglycinamide + 5,10-Methenyltetrahydrofolate + H2O <=> 5'-Phosphoribosyl-N-formylglycinamide + Tetrahydrofolate (R04326, EC 2.1.2.2). Catalysed by phosphoribosylglycinamide formyltransferase: 125522743, 125530704.
10-Formyltetrahydrofolate => Tetrahydrofolate. 10-Formyltetrahydrofolate + H2O <=> Formate + Tetrahydrofolate (R00944, EC 3.5.1.10). Catalysed by formyltetrahydrofolate deformylase: LOC125527016 (125527016), LOC125527017 (125527017).
10-Formyltetrahydrofolate <=> Tetrahydrofolate. 10-Formyltetrahydrofolate + 5'-Phosphoribosylglycinamide <=> Tetrahydrofolate + 5'-Phosphoribosyl-N-formylglycinamide (R04325, EC 2.1.2.2). Catalysed by phosphoribosylglycinamide formyltransferase: 125522743, 125530704.
10-Formyltetrahydrofolate <=> Tetrahydrofolate. 10-Formyltetrahydrofolate + 1-(5'-Phosphoribosyl)-5-amino-4-imidazolecarboxamide <=> Tetrahydrofolate + 1-(5'-Phosphoribosyl)-5-formamido-4-imidazolecarboxamide (R04560, EC 2.1.2.3). Catalysed by phosphoribosylaminoimidazolecarboxamide formyltransferase / IMP cyclohydrolase: 125535968, 125545913.
L-Homocysteine => L-Methionine. S-Methyl-L-methionine + L-Homocysteine <=> 2 L-Methionine (R11063, EC 2.1.1.10). Catalysed by homocysteine S-methyltransferase: LOC125507861 (125507861), LOC125529161 (125529161), HMT-1 (125552493).
Folate => Tetrahydrofolate. Tetrahydrofolate + 2 NAD+ <=> Folate + 2 NADH + 2 H+ (R00937, EC 1.5.1.3). Catalysed by dihydrofolate reductase / thymidylate synthase: 125540101.
Folate => Tetrahydrofolate. Tetrahydrofolate + 2 NADP+ <=> Folate + 2 NADPH + 2 H+ (R00940, EC 1.5.1.3). Catalysed by dihydrofolate reductase / thymidylate synthase: 125540101.
Folate <=> Dihydrofolate. Dihydrofolate + NAD+ <=> Folate + NADH + H+ (R02235, EC 1.5.1.3). Catalysed by dihydrofolate reductase / thymidylate synthase: 125540101.
Folate <=> Dihydrofolate. Dihydrofolate + NADP+ <=> Folate + NADPH + H+ (R02236, EC 1.5.1.3). Catalysed by dihydrofolate reductase / thymidylate synthase: 125540101.

[Other genes on the map]
125544399: glycine dehydrogenase (decarboxylating) 1, mitochondrial-like [K00281; EC 1.4.4.2]
125546125: dihydrolipoyl dehydrogenase, mitochondrial-like [K00382; EC 1.8.1.4]
125550834: dihydrolipoyl dehydrogenase 2, chloroplastic-like [K00382; EC 1.8.1.4]
125551018: leghemoglobin reductase-like [K00382; EC 1.8.1.4]
125551083: leghemoglobin reductase-like [K00382; EC 1.8.1.4]
125514664: glycine cleavage system H protein, mitochondrial isoform X1 [K02437]
125514825: glycine cleavage system H protein, mitochondrial isoform X1 [K02437]
125517488: glycine cleavage system H protein 2, mitochondrial [K02437]
125551094: uncharacterized protein LOC125551094 [K02437]

[Modules complete in this genome]
Tetrahydrofolate biosynthesis, GTP => THF (M00126)
Betaine biosynthesis, choline => betaine (M00555)
Glycine cleavage system (M00621)
